Lipoate biosynthesis in Casimicrobium huifangae SJ-1

Genome GCF_009746125.1 (Betaproteobacteria); 2 of 3 orthologous groups present.

- LipA, Lipoate synthase (COG0320; EC 2.8.1.8): FKL89_RS18640 (WP_156864223.1, 328 aa)
- LipB, Lipoate-protein ligase B (COG0321; EC 2.3.1.181): FKL89_RS18645 (WP_156864224.1, 213 aa)
Not found in this genome: LplA (COG0095)
